RNA processing > pre-mRNA splicing
Physcomitrium patens, MapMan bin assignment (PLAZA 5.0)

Identifier: 16.2
Parent bin: RNA processing
Child terms with annotated genes: RNA processing > pre-mRNA splicing > U2-type-intron-specific major spliceosome (82); RNA processing > pre-mRNA splicing > U1/U2/U4/U5-associated Sm accessory ribonucleoprotein complex (19); RNA processing > pre-mRNA splicing > U6-associated LSm accessory ribonucleoprotein complex (11); RNA processing > pre-mRNA splicing > U12-type-intron-specific minor spliceosome (12); RNA processing > pre-mRNA splicing > spliceosome-associated non-snRNP MOS4-associated complex (MAC) (23); RNA processing > pre-mRNA splicing > spliceosome-associated non-snRNP factor activities (23); RNA processing > pre-mRNA splicing > spliceosome assembly and disassembly (16); RNA processing > pre-mRNA splicing > intron-lariat-RNA degrading (1)

RNA processing > pre-mRNA splicing > U2-type-intron-specific major spliceosome (82):
- LOC112289069 (uncharacterized LOC112289069)
- Pp3c24_10090
- LOC112289505 (U1 small nuclear ribonucleoprotein C)
- LOC112282895 (splicing factor SF3a60 homolog)
- LOC112286111 (U2 small nuclear ribonucleoprotein A')
- LOC112285202 (U1 small nuclear ribonucleoprotein 70 kDa)
- LOC112293873 (spliceosome-associated protein 130 A)
- LOC112290916 (protein RDM16)
- LOC112276445 (pre-mRNA-processing factor 39-1)
- LOC112275949 (protein RRC1)
- Pp3c17_18010
- LOC112278408 (pre-mRNA-processing factor 39-1)
- LOC112283279 (DEAD-box ATP-dependent RNA helicase 20)
- LOC112278359 (110 kDa U5 small nuclear ribonucleoprotein component CLO)
- LOC112277303 (splicing factor U2af large subunit A)
- LOC112277899 (uncharacterized LOC112277899)
- LOC112277571 (U1 snRNP-associated protein usp106)
- LOC112287211 (splicing factor U2af large subunit B)
- LOC112295436 (putative splicing factor 3A subunit 1)
- Pp3c4_2800
- LOC112286903 (uncharacterized LOC112286903)
- LOC112272950 (U2 small nuclear ribonucleoprotein A')
- LOC112292547 (uncharacterized LOC112292547)
- LOC112289063 (U1 small nuclear ribonucleoprotein 70 kDa)
- LOC112292903 (uncharacterized LOC112292903)
- LOC112276520 (pre-mRNA-processing-splicing factor 8A)
- LOC112291581 (splicing factor U2af large subunit B)
- LOC112284837 (uncharacterized LOC112284837)
- Pp3c7_10050
- LOC112291742 (uncharacterized LOC112291742)
- LOC112281989 (uncharacterized LOC112281989)
- LOC112277437 (splicing factor U2af small subunit B)
- LOC112279316 (uncharacterized LOC112279316)
- Pp3c12_7700
- LOC112285863 (protein STABILIZED1)
- LOC112284065 (uncharacterized LOC112284065)
- LOC112277924 (pre-mRNA-processing factor 39-1)
- LOC112294578 (splicing factor U2af large subunit B)
- LOC112286644 (H/ACA ribonucleoprotein complex subunit 2-like protein)
- Pp3c14_168
- LOC112274079 (uncharacterized LOC112274079)
- LOC112276228 (U2 small nuclear ribonucleoprotein A')
- LOC112288768 (pre-mRNA-processing protein 40C)
- LOC112291057 (uncharacterized LOC112291057)
- Pp3c24_80
- LOC112276456 (protein RRC1)
- LOC112293561 (RNA-binding motif protein 25)
- LOC112281443 (spliceosome-associated protein 130 A)
- Pp3c22_21780
- LOC112293755 (U1 snRNP-associated protein usp106)
- LOC112288093 (thioredoxin-like protein YLS8)
- LOC112291287 (uncharacterized LOC112291287)
- LOC112275942 (putative splicing factor 3A subunit 1)
- LOC112290061 (uncharacterized LOC112290061)
- LOC112282559 (U4/U6 small nuclear ribonucleoprotein Prp31 homolog)
- LOC112295990 (pre-mRNA-processing protein 40A)
- Pp3c1_24700
- LOC112286895 (U4/U6 small nuclear ribonucleoprotein PRP4-like protein)
- LOC112288362 (uncharacterized LOC112288362)
- LOC112284838 (U2 small nuclear ribonucleoprotein B'' 2)
- LOC112283523 (PHD finger-like domain-containing protein 5A)
- LOC112291118 (uncharacterized LOC112291118)
- Pp3c1_37110
- LOC112277231 (uncharacterized protein At4g14342)
- LOC112283916 (splicing factor U2af large subunit B)
- Pp3c10_3582
- LOC112276960 (protein STABILIZED1)
- LOC112281165 (uncharacterized LOC112281165)
- LOC112292061 (H/ACA ribonucleoprotein complex subunit 2-like protein)
- LOC112277578 (DNA-damage-repair/toleration protein 111)
- Pp3c10_3580
- LOC112280918 (U1 small nuclear ribonucleoprotein C)
- LOC112294758 (uncharacterized LOC112294758)
- LOC112283928 (110 kDa U5 small nuclear ribonucleoprotein component CLO)
- LOC112277377 (RNA-binding motif protein 25)
- LOC112293712 (splicing factor U2af small subunit B)
- LOC112284663 (pre-mRNA-processing protein 40C)
- LOC112277488 (splicing factor 3B subunit 6-like protein)
- LOC112289677 (spliceosome-associated protein 130 A)
- LOC112285974 (pre-mRNA-processing-splicing factor 8A)
- Pp3c17_18050
- Pp3c20_6220

RNA processing > pre-mRNA splicing > U1/U2/U4/U5-associated Sm accessory ribonucleoprotein complex (19):
- LOC112289349 (putative small nuclear ribonucleoprotein F)
- LOC112274841 (small nuclear ribonucleoprotein SmD3b)
- LOC112287916 (uncharacterized LOC112287916)
- LOC112289193 (uncharacterized LOC112289193)
- Pp3c18_21750
- LOC112274141 (putative small nuclear ribonucleoprotein G)
- LOC112282500 (small nuclear ribonucleoprotein SmD1a)
- Pp3c17_6070
- Pp3c3_24850
- LOC112280202 (uncharacterized LOC112280202)
- Pp3c2_10270
- Pp3c18_21880
- LOC112288055 (uncharacterized LOC112288055)
- LOC112282186 (putative small nuclear ribonucleoprotein G)
- Pp3c14_15210
- Pp3c3_24900
- LOC112279400 (uncharacterized LOC112279400)
- LOC112290583 (small nuclear ribonucleoprotein SmD1a)
- Pp3c18_21790

RNA processing > pre-mRNA splicing > U6-associated LSm accessory ribonucleoprotein complex (11):
- LOC112278281 (sm-like protein LSM2)
- LOC112275105 (uncharacterized LOC112275105)
- LOC112276367 (sm-like protein LSM3A)
- LOC112285431 (sm-like protein LSM7)
- LOC112289996 (sm-like protein LSM1B)
- LOC112281035 (sm-like protein LSM7)
- LOC112291174 (sm-like protein LSM4)
- LOC112290859 (sm-like protein LSM1B)
- LOC112279631 (sm-like protein LSM5)
- LOC112295052 (uncharacterized LOC112295052)
- LOC112282175 (sm-like protein LSM8)

RNA processing > pre-mRNA splicing > U12-type-intron-specific minor spliceosome (12):
- LOC112294467 (U11/U12 small nuclear ribonucleoprotein 48 kDa protein)
- LOC112277220 (uncharacterized LOC112277220)
- LOC112295380 (zinc finger CCCH domain-containing protein 3)
- LOC112272800 (U11/U12 small nuclear ribonucleoprotein 25 kDa protein)
- LOC112281540 (U11/U12 small nuclear ribonucleoprotein 59 kDa protein)
- LOC112295288 (U11/U12 small nuclear ribonucleoprotein 31 kDa protein)
- Pp3c12_15180
- LOC112295480 (U11/U12 small nuclear ribonucleoprotein 25 kDa protein)
- LOC112282157 (U11/U12 small nuclear ribonucleoprotein 65 kDa protein)
- LOC112280158 (uncharacterized LOC112280158)
- LOC112293163 (uncharacterized LOC112293163)
- LOC112274067 (U11/U12 small nuclear ribonucleoprotein 25 kDa protein)

RNA processing > pre-mRNA splicing > spliceosome-associated non-snRNP MOS4-associated complex (MAC) (23):
- LOC112280428 (uncharacterized LOC112280428)
- LOC112290561 (protein arginine N-methyltransferase 1.5)
- LOC112279913 (protein BUD31 homolog 2)
- LOC112280317 (uncharacterized LOC112280317)
- LOC112295318 (pre-mRNA-splicing factor SYF2)
- LOC112282433 (uncharacterized LOC112282433)
- Pp3c17_13030
- LOC112290657 (uncharacterized LOC112290657)
- LOC112278916 (zinc finger CCCH domain-containing protein 40)
- LOC112280123 (cell division cycle 5-like protein)
- LOC112286407 (pre-mRNA-splicing factor SPF27 homolog)
- LOC112282899 (pre-mRNA-processing factor 19)
- LOC112290105 (uncharacterized LOC112290105)
- Pp3c17_13031
- LOC112286419 (uncharacterized LOC112286419)
- LOC112293499 (protein pleiotropic regulatory locus 1)
- LOC112283511 (pre-mRNA-processing factor 19)
- Pp3c14_6200
- LOC112274104 (uncharacterized LOC112274104)
- Pp3c15_21980
- LOC112282669 (protein pleiotropic regulatory locus 1)
- LOC112273771 (protein BUD31 homolog 2)
- LOC112289756 (SNW/SKI-interacting protein A)

RNA processing > pre-mRNA splicing > spliceosome-associated non-snRNP factor activities (23):
LOC112272697 LOC112277376 LOC112279102 LOC112282005 LOC112282877 LOC112283118 LOC112283670 LOC112283746 LOC112284208 LOC112285057 LOC112286330 LOC112287739 LOC112288486 LOC112292349 LOC112293684 LOC112294370 LOC112294846 LOC112296167 Pp3c11_26740 Pp3c11_26750 Pp3c16_1000 Pp3c20_7750 Pp3s152_10

RNA processing > pre-mRNA splicing > spliceosome assembly and disassembly (16):
LOC112276824 LOC112277816 LOC112274892 Pp3c11_13480 LOC112288679 LOC112296102 LOC112295289 LOC112283510 LOC112278990 LOC112282038 LOC112282519 LOC112284780 LOC112286866 LOC112276041 LOC112286819 LOC112275943

RNA processing > pre-mRNA splicing > intron-lariat-RNA degrading (1):
- LOC112276440 (lariat debranching enzyme)
